Organism: Brassica oleracea

Inferred computationally, by protein orthology, from the curated rice pathway; names of forms and residue numbers follow that pathway's proteins.

Steps (the source gives no order; links and order are inferred where one step's product is used by another):

Step 1: Auxin efflux transport (plasma membrane)
Equation: IAA(-) [cytosol] -> IAA(-) [periplasmic space]
Enzyme or catalyst: (PIN) Auxin efflux transporter [plasma membrane], auxin efflux transmembrane transporter activity
Where:
  IAA(-) = indole-3-acetate
  (PIN) Auxin efflux transporter = any of Homologues of OS11G0122800, Homologues of PIN2, Homologues of PIN8
  Homologues of OS11G0122800 = any of LOC106335431, LOC106316397
  Homologues of PIN2 = any of LOC106317084, Bo3g019460, Bo3g019450, LOC106325793
  Homologues of PIN8 = any of LOC106326445, LOC106317031
Leads to: step 2

Step 2: Auxin influx transport (plasma membrane)
Equation: IAA(-) [periplasmic space] -> IAA(-) [cytosol]
Enzyme or catalyst: Homologues of YSL15 [plasma membrane], iron-nicotianamine transmembrane transporter activity
Where:
  Homologues of YSL15 = any of LOC106302061, LOC106329295, LOC106310609, LOC106302258, LOC106319276
Leads to: step 1

Participating genes (13): Bo3g019450, Bo3g019460, LOC106302061, LOC106302258, LOC106310609, LOC106316397, LOC106317031, LOC106317084, LOC106319276, LOC106325793, LOC106326445, LOC106329295, LOC106335431

Name of the pathway: Polar auxin transport
Plant Reactome R-BOL-8858053; GO: auxin polar transport (GO:0009926)

Part of: Auxin transport; Root gravitropism